Pathway: Protein export - Oxyplasma meridianum
KEGG pathway omr03060
Organism: Oxyplasma meridianum (Prokaryotes > Archaea > Thermoplasmatota > Oxyplasma)
Derived from the reference map by orthology, which does not show that the pathway is active here.
Only part of this genome's gene assignments is listed here.
Class: Genetic Information Processing > Folding, sorting and degradation

The protein export is the active transport of proteins from the cytoplasm to the exterior of the cell, or to the periplasmic compartment in Gram-negative bacteria. The sec dependent pathway is the general protein export system that transports newly synthesized proteins into or across the cell membrane. The translocation channel is formed from a conserved trimeric membrane protein complex, called the Sec61/SecY complex. The twin-arginine translocation (Tat) pathway is another protein transport system that transports folded proteins in bacteria, archaea, and chloroplasts. Many Tat systems comprise three functionally different membrane proteins, TatA, TatB, and TatC, but TatA and TatE seem to have overlapping functions, with TatA having by far the more important role.

Genes:
secY (OXIME_001255): preprotein translocase subunit SecY [K03076]
ftsY (OXIME_001214): fused signal recognition particle receptor [K03110]
